KBase model GCF_001605965.1: Galactose metabolism
Organism: Pseudomonas koreensis
5 reactions and 8 genes.
The model file names no subsystems; reactions are grouped by the subsystem or pathway that their identifiers have in BiGG, VMH, KEGG or MetaCyc, so a group may be only a fragment of its pathway.

1. ATP:D-tagatose-6-phosphate 1-phosphotransferase (rxn02314_c0), EC 2.7.1.11, 2.7.1.144, 2.7.1.56
   ATP + D-Tagatose 6-phosphate ⇌ ADP + H+ + D-Tagatose 1,6-biphosphate  (cytosol)
   Genes: AYO71_RS06770

2. D-Galactonate hydro-lyase (rxn02173_c0), EC 4.2.1.6
   D-Galactonate → H2O + 2-Dehydro-3-deoxy-D-galactonate  (cytosol)
   Genes: AYO71_RS22615

3. ATP:2-dehydro-3-deoxy-galactonokinase (rxn02429_c0), EC 2.7.1.178, 2.7.1.58
   ATP + 2-Dehydro-3-deoxy-D-galactonate ⇌ ADP + H+ + 2-Dehydro-3-deoxy-D-galactonate 6-phosphate  (cytosol)
   Genes: AYO71_RS22625

4. 2-dehydro-3-deoxy-D-galactonate-6-phosphate D-glyceraldehyde-3-phosphate-lyase (pyruvate-forming) (rxn00783_c0), EC 4.1.2.21, 4.1.2.55
   2-Dehydro-3-deoxy-D-galactonate 6-phosphate ⇌ Pyruvate + Glyceraldehyde3-phosphate  (cytosol)
   Genes: AYO71_RS22620

5. UDPglucose 4-epimerase (rxn00214_c0), EC 5.1.3.2
   UDP-glucose ⇌ UDP-galactose  (cytosol)
   Genes: AYO71_RS22330 and AYO71_RS10470 and AYO71_RS27015 and AYO71_RS21035

Genes: AYO71_RS06770, AYO71_RS22615, AYO71_RS22330, AYO71_RS10470, AYO71_RS27015, AYO71_RS21035, AYO71_RS22625, AYO71_RS22620